Pathway: Fructose and mannose metabolism - Bartonella kosoy
KEGG pathway bky00051
Organism: Bartonella kosoy (Prokaryotes > Bacteria > Alphaproteobacteria > Bartonella)
Genes are placed on KEGG's reference pathway by orthology. The organism may not use every step.
Class: Metabolism > Carbohydrate metabolism

Reactions
  D-Fructose 1,6-bisphosphate => D-Fructose 6-phosphate. D-Fructose 1,6-bisphosphate + H2O <=> D-Fructose 6-phosphate + Orthophosphate (R00762, EC 3.1.3.11). Catalysed by fructose-1,6-bisphosphatase II / sedoheptulose-1,7-bisphosphatase: glpX (D1093_03975).
  D-Fructose 1,6-bisphosphate <=> D-Glyceraldehyde 3-phosphate. D-Fructose 1,6-bisphosphate <=> Glycerone phosphate + D-Glyceraldehyde 3-phosphate (R01068, EC 4.1.2.13). Catalysed by fructose-bisphosphate aldolase, class I: D1093_00430.
  D-Glyceraldehyde 3-phosphate <=> Glycerone phosphate (R01015, EC 5.3.1.1). Catalysed by triosephosphate isomerase (TIM): D1093_05755.
  D-Fructose 1-phosphate <=> Glycerone phosphate + D-Glyceraldehyde (R02568, EC 4.1.2.13). Catalysed by fructose-bisphosphate aldolase, class I: D1093_00430.
  D-Mannose => D-Mannose 6-phosphate. Protein N(pi)-phospho-L-histidine + D-Mannose <=> Protein histidine + D-Mannose 6-phosphate (R02630, EC 2.7.1.191). Catalysed by mannose PTS system EIIA component: D1093_01620.

Compounds on the reference map, across all species
D-Fructose 6-phosphate; D-Fructose; GDP-mannose; Glycerone phosphate; D-Glyceraldehyde 3-phosphate; D-Mannose; (S)-Lactate; L-Sorbose; alpha-D-Glucose; D-Mannose 6-phosphate; GDP-L-fucose; D-Fructose 1,6-bisphosphate; Mannitol; (S)-Lactaldehyde; Mannan; L-Rhamnose; D-Glyceraldehyde; D-Mannose 1-phosphate; D-Mannitol 1-phosphate; beta-D-Fructose 2,6-bisphosphate; D-Sorbitol; L-Rhamnulose; GDP-D-mannuronate; L-Fucose; D-Fructose 1-phosphate; Sorbitol 6-phosphate; L-Fuculose 1-phosphate; L-Rhamnulose 1-phosphate; GDP-4-dehydro-6-deoxy-D-mannose; Fructan; D-Allose; L-Fuconate; L-Fuculose; (Alginate)n; L-Rhamnonate; L-Rhamnofuranose; 1,4-beta-D-Mannan; Sorbose 1-phosphate; D-Allose 6-phosphate; GDP-6-deoxy-D-talose; L-Fucose 1-phosphate; L-Rhamnono-1,4-lactone; GDP-6-deoxy-D-mannose; beta-D-Fructose 2-phosphate; 2-Dehydro-3-deoxy-L-fuconate; 2-Dehydro-3-deoxy-L-rhamnonate; (beta-D-Mannuronate)n; Oligouronide with 4-deoxy-alpha-L-erythro-hex-4-enopyranuronosyl group; ADP-mannose; 2-(alpha-D-Mannosyl)-3-phosphoglycerate; 2-O-(alpha-D-Mannosyl)-D-glycerate; L-Fucono-1,5-lactone; D-Allulose 6-phosphate; 2,4-Diketo-3-deoxy-L-fuconate; beta-L-Fucopyranose

Related pathways
  Glycolysis / Gluconeogenesis; Galactose metabolism; Amino sugar and nucleotide sugar metabolism; Pyruvate metabolism
